One subsystem of Gut microbiome atlas model msp_0770, a genome-scale metabolic model of unclassified Lachnoclostridium (metagenomic species pangenome msp_0770): 8 reactions.
The model file names no subsystems; reactions are grouped by the subsystem or pathway that their identifiers have in BiGG, VMH, KEGG or MetaCyc, so a group may be only a fragment of its pathway.

reaction | equation | compartment | EC | gene rule | PMID
UDP-N-acetylmuramoyl-L-alanyl-D-glutamyl-L-lysine:alanyl-D-alanine | ATP + Ala-Ala + UDP-N-acetylmuramoyl-L-alanyl-D-glutamyl-L-lysine → ADP + Phosphate + H+ + UDP-N-acetylmuramoyl-L-alanyl-D-glutamyl-L-lysyl-D-alanyl-D-alanine | cytosol | 6.3.2.10 | - | -
UDP-N-acetylmuramoyl-L-alanyl-D-glutamyl-L-lysine:alanyl-D-alanine | ATP + Ala-Ala + UDP-N-acetylmuramoyl-L-alanyl-gamma-D-glutamyl-L-lysine → ADP + Phosphate + H+ + UDPMurAc(oyl-L-Ala-D-gamma-Glu-L-Lys-D-Ala-D-Ala) | cytosol | 6.3.2.10 | - | -
UDPMurAc(oyl-L-Ala-D-gamma-Glu-L-Lys-D-Ala-D-Ala):undecaprenyl- | Undecaprenylphosphate + UDPMurAc(oyl-L-Ala-D-gamma-Glu-L-Lys-D-Ala-D-Ala) ⇌ UMP + MurAc(oyl-L-Ala-D-gamma-Glu-L-Lys-D-Ala-D-Ala)-diphospho- undecaprenol | cytosol | 2.7.8.13 | - | -
UDPMurAc(oyl-L-Ala-D-gamma-Glu-L-Lys-D-Ala-D-Ala):undecaprenyl- | Undecaprenylphosphate + UDP-N-acetylmuramoyl-L-alanyl-D-glutamyl-6-carboxy-L-lysyl-D-alanyl- D-alanine ⇌ UMP + Undecaprenyl-diphospho-N-acetylmuramoyl-L-alanyl-D-glutamyl-meso-2-6-diaminopimeloyl-D-alanyl-D-alanine | cytosol | 2.7.8.13 | - | -
UDP-N-acetylglucosamine-N-acetylmuramyl-(pentapeptide)pyrophosphoryl-undecaprenol N-acetylglucosamine transferase | UDP-N-acetylglucosamine + Undecaprenyl-diphospho-N-acetylmuramoyl-L-alanyl-D-glutamyl-meso-2-6-diaminopimeloyl-D-alanyl-D-alanine ⇌ UDP + Undecaprenyl-diphospho-N-acetylmuramoyl--N-acetylglucosamine-L-ala-D-glu-meso-2-6-diaminopimeloyl-D-ala-D-ala | cytosol | 2.4.1.227 | - | -
UDP-N-acetylglucosamine-N-acetylmuramyl-(pentapeptide)pyrophosphoryl-undecaprenol N-acetylglucosamine transferase | UDP-N-acetylglucosamine + MurAc(oyl-L-Ala-D-gamma-Glu-L-Lys-D-Ala-D-Ala)-diphospho- undecaprenol ⇌ UDP + Undecaprenyl-diphospho-N-acetylmuramoyl-(N-acetylglucosamine)-L-alanyl-gamma-D-glutamyl-L-lysyl-D-alanyl-D-alanine | cytosol | 2.4.1.227 | - | -
Undecaprenyl-diphospho-N-acetylmuramoyl-(N-acetylglucosamine)- | ATP + NH3 + Undecaprenyl-diphospho-N-acetylmuramoyl-(N-acetylglucosamine)-L-alanyl-gamma-D-glutamyl-L-lysyl-D-alanyl-D-alanine → ADP + Phosphate + H+ + Undecaprenyl-diphospho-N-acetylmuramoyl-(N-acetylglucosamine)-L-alanyl-D-isoglutaminyl-L-lysyl-D-alanyl-D-alanine | cytosol | 6.3.1.2 | - | -
Undecaprenyl-diphosphate phosphohydrolase | H2O + Bactoprenyl diphosphate → Phosphate + H+ + Undecaprenylphosphate | cytosol | 3.6.1.27 | - | -

Subsystem: Peptidoglycan biosynthesis